Pathway: Cysteine and methionine metabolism - Aeromicrobium chenweiae
KEGG pathway aez00270
Organism: Aeromicrobium chenweiae (Prokaryotes > Bacteria > Actinomycetota > Aeromicrobium)
The steps and any description are KEGG's general ones. This genome's genes are matched to them by orthology.
Class: Metabolism > Amino acid metabolism

Cysteine and methionine are sulfur-containing amino acids. Cysteine is synthesized from serine through different pathways in different organism groups. In bacteria and plants, cysteine is converted from serine (via acetylserine) by transfer of hydrogen sulfide. In animals, methionine-derived homocysteine is used as sulfur source and its condensation product with serine (cystathionine) is converted to cysteine. Cysteine is metabolized to pyruvate in multiple routes. Methionine is an essential amino acid, which animals cannot synthesize. In bacteria and plants, methionine is synthesized from aspartate. S-Adenosylmethionine (SAM), synthesized from methionine and ATP, is a methyl group donor in many important transfer reactions including DNA methylation for regulation of gene expression. SAM may also be used to regenerate methionine in the methionine salvage pathway.

[Methionine biosynthesis, aspartate => homoserine => methionine (module M00017, complete in this genome)]
Step 1: L-Aspartate => 4-Phospho-L-aspartate. ATP + L-Aspartate <=> ADP + 4-Phospho-L-aspartate (R00480, EC 2.7.2.4). Catalysed by aspartate kinase: C3E78_01315.
Step 2: 4-Phospho-L-aspartate => L-Aspartate 4-semialdehyde. L-Aspartate 4-semialdehyde + Orthophosphate + NADP+ <=> 4-Phospho-L-aspartate + NADPH + H+ (R02291, EC 1.2.1.11). Catalysed by aspartate-semialdehyde dehydrogenase: C3E78_01320.
Step 3: L-Aspartate 4-semialdehyde <=> L-Homoserine. L-Homoserine + NAD+ <=> L-Aspartate 4-semialdehyde + NADH + H+ (R01773, EC 1.1.1.3). Catalysed by homoserine dehydrogenase: C3E78_12520. Alternatively: L-Homoserine + NADP+ <=> L-Aspartate 4-semialdehyde + NADPH + H+ (R01775, EC 1.1.1.3). Catalysed by homoserine dehydrogenase: C3E78_12520.
Step 4: L-Homoserine <=> O-Succinyl-L-homoserine. Succinyl-CoA + L-Homoserine <=> CoA + O-Succinyl-L-homoserine (R01777, EC 2.3.1.46). Catalysed by homoserine O-acetyltransferase/O-succinyltransferase: C3E78_17540.
Step 5: O-Succinyl-L-homoserine => L-Cystathionine. O-Succinyl-L-homoserine + L-Cysteine <=> L-Cystathionine + Succinate (R03260, EC 2.5.1.48). Catalysed by cystathionine gamma-synthase: C3E78_06185, C3E78_10720.
Step 6: From the product of step 3: L-Homoserine => O-Phospho-L-homoserine. ATP + L-Homoserine <=> ADP + O-Phospho-L-homoserine (R01771, EC 2.7.1.39). Catalysed by homoserine kinase: C3E78_12510.
Step 7: O-Phospho-L-homoserine => L-Cystathionine. Reaction R13363. No gene is listed for this step.
Step 8: L-Cystathionine => L-Homocysteine. L-Cystathionine + H2O <=> L-Homocysteine + Ammonia + Pyruvate (R01286, EC 4.4.1.13). Catalysed by cysteine-S-conjugate beta-lyase: C3E78_01035.
Step 9: L-Homocysteine => L-Methionine. 5-Methyltetrahydrofolate + L-Homocysteine <=> Tetrahydrofolate + L-Methionine (R00946, EC 2.1.1.13). Catalysed by 5-methyltetrahydrofolate--homocysteine methyltransferase: C3E78_04165, C3E78_09255.

[Cysteine biosynthesis, serine => cysteine (module M00021, complete in this genome)]
Step 1: L-Serine <=> O-Acetyl-L-serine. L-Serine + Acetyl-CoA <=> O-Acetyl-L-serine + CoA (R00586, EC 2.3.1.30). Catalysed by serine O-acetyltransferase: C3E78_00715.
Step 2: O-Acetyl-L-serine + Hydrogen sulfide => L-Cysteine. O-Acetyl-L-serine + Hydrogen sulfide <=> L-Cysteine + Acetate (R00897, EC 2.5.1.47). Catalysed by cysteine synthase: C3E78_15675.

[Methionine degradation (module M00035, partly present)]
Step 1: L-Methionine => S-Adenosyl-L-methionine. Orthophosphate + Diphosphate + S-Adenosyl-L-methionine <=> ATP + L-Methionine + H2O (R00177, EC 2.5.1.6). Catalysed by S-adenosylmethionine synthetase: C3E78_10175.
Step 2: S-Adenosyl-L-methionine => S-Adenosyl-L-homocysteine. Reaction R04858. No gene is listed for this step.
Step 3: S-Adenosyl-L-homocysteine => L-Homocysteine. S-Adenosyl-L-homocysteine + H2O <=> Adenosine + L-Homocysteine (R00192, EC 3.13.2.1). Catalysed by adenosylhomocysteinase: C3E78_12820.
Step 4: L-Serine + L-Homocysteine => L-Cystathionine. L-Serine + L-Homocysteine <=> L-Cystathionine + H2O (R01290, EC 4.2.1.22). Catalysed by cystathionine beta-synthase: C3E78_10715.

[Further reactions]
* 5'-Methylthioadenosine => S-Methyl-5-thio-D-ribose 1-phosphate. 5'-Methylthioadenosine + Orthophosphate <=> Adenine + S-Methyl-5-thio-D-ribose 1-phosphate (R01402, EC 2.4.2.28). Catalysed by 5'-methylthioadenosine phosphorylase: C3E78_17175; purine-nucleoside/S-methyl-5'-thioadenosine phosphorylase / adenosine deaminase: C3E78_07170.
* Methanethiol => L-Methionine. O-Acetyl-L-homoserine + Methanethiol <=> L-Methionine + Acetate (R00651, EC 2.5.1.49). Catalysed by O-acetylhomoserine (thiol)-lyase: C3E78_17535.
* L-Homoserine => O-Acetyl-L-homoserine. Acetyl-CoA + L-Homoserine <=> CoA + O-Acetyl-L-homoserine (R01776, EC 2.3.1.31). Catalysed by homoserine O-acetyltransferase/O-succinyltransferase: C3E78_17540.
* O-Acetyl-L-homoserine => L-Homocysteine. O-Acetyl-L-homoserine + Hydrogen sulfide <=> L-Homocysteine + Acetate (R01287, EC 2.5.1.49). Catalysed by O-acetylhomoserine (thiol)-lyase: C3E78_17535.
* O-Acetyl-L-homoserine => L-Homocysteine. O-Acetyl-L-homoserine + Thiosulfate + Thioredoxin + H+ <=> L-Homocysteine + Sulfite + Thioredoxin disulfide + Acetate (R02026). Catalysed by cystathionine gamma-synthase: C3E78_06185, C3E78_10720; O-acetylhomoserine (thiol)-lyase: C3E78_17535.
* O-Acetyl-L-homoserine => L-Cystathionine. O-Acetyl-L-homoserine + L-Cysteine <=> L-Cystathionine + Acetate (R03217, EC 2.5.1.48). Catalysed by cystathionine gamma-synthase: C3E78_06185, C3E78_10720.
* O-Succinyl-L-homoserine => 2-Oxobutanoate. O-Succinyl-L-homoserine + H2O <=> 2-Oxobutanoate + Succinate + Ammonia (R00999, EC 2.5.1.48). Catalysed by cystathionine gamma-synthase: C3E78_06185, C3E78_10720.
* 2-Oxobutanoate <=> (S)-2-Aminobutanoate. (S)-2-Aminobutanoate + 2-Oxoglutarate <=> 2-Oxobutanoate + L-Glutamate (R10991, EC 2.6.1.42). Catalysed by branched-chain amino acid aminotransferase: C3E78_10540, C3E78_11920.
* O-Succinyl-L-homoserine => L-Homocysteine. O-Succinyl-L-homoserine + Hydrogen sulfide <=> L-Homocysteine + Succinate (R01288, EC 2.5.1.48). Catalysed by cystathionine gamma-synthase: C3E78_06185, C3E78_10720.
* L-Cysteine <=> Pyruvate. L-Cysteine + H2O <=> Hydrogen sulfide + Pyruvate + Ammonia (R00782, EC 4.4.1.13). Catalysed by cysteine-S-conjugate beta-lyase: C3E78_01035.
* Mercaptopyruvate => Pyruvate. Mercaptopyruvate + Thioredoxin <=> Hydrogen sulfide + Pyruvate + Thioredoxin disulfide (R03105, EC 2.8.1.2). Catalysed by thiosulfate/3-mercaptopyruvate sulfurtransferase: C3E78_02630, C3E78_08975.
* L-Cysteate => HSO3- + Pyruvate. L-Cysteate + H2O <=> Pyruvate + HSO3- + Ammonia (R07634, EC 4.4.1.25). Catalysed by L-cysteate sulfo-lyase: C3E78_06300.
* L-Cystine => Thiocysteine. L-Cystine + H2O <=> Pyruvate + Ammonia + Thiocysteine (R02408, EC 4.4.1.13). Catalysed by cysteine-S-conjugate beta-lyase: C3E78_01035.
* O-Phospho-L-serine <=> 3-Phosphonooxypyruvate. O-Phospho-L-serine + 2-Oxoglutarate <=> 3-Phosphonooxypyruvate + L-Glutamate (R04173, EC 2.6.1.52). Catalysed by phosphoserine aminotransferase: C3E78_03415.
* 3-Phosphonooxypyruvate <=> 3-Phospho-D-glycerate. 3-Phospho-D-glycerate + NAD+ <=> 3-Phosphonooxypyruvate + NADH + H+ (R01513, EC 1.1.1.95). Catalysed by D-3-phosphoglycerate dehydrogenase / 2-oxoglutarate reductase: C3E78_17770.
* O-Phospho-L-serine => L-Cysteine. O-Phospho-L-serine + Hydrogen sulfide <=> L-Cysteine + Orthophosphate (R07274, EC 2.5.1.47). Catalysed by cysteine synthase: C3E78_15675.
* (2R)-3-Sulfolactate <=> 3-Sulfopyruvate. (2R)-3-Sulfolactate + NAD+ <=> 3-Sulfopyruvate + NADH + H+ (R07136, EC 1.1.1.37). Catalysed by malate dehydrogenase: C3E78_14285.
* D-Cysteate + H2O <=> Pyruvate + HSO3- + Ammonia (R13759). Catalysed by L-cysteate sulfo-lyase: C3E78_06300.

[Compounds on the reference map, across all species]
S-Adenosyl-L-methionine; S-Adenosyl-L-homocysteine; Pyruvate; L-Alanine; L-Aspartate; Glutathione; Sulfate; L-Serine; L-Methionine; Sulfite; L-Cysteine; 2-Oxobutanoate; L-Homocysteine; 5'-Methylthioadenosine; 3-Phospho-D-glycerate; L-Homoserine; Hydrogen sulfide; Methanethiol; L-Aspartate 4-semialdehyde; L-Cystine; L-Cysteate; 3-Sulfino-L-alanine; D-Cysteine; Mercaptopyruvate; O-Acetyl-L-serine; O-Phospho-L-serine; O-Acetyl-L-homoserine; O-Phospho-L-homoserine; O-Succinyl-L-homoserine; S-Adenosylmethioninamine; 4-Methylthio-2-oxobutanoic acid; 1-Aminocyclopropane-1-carboxylate; L-Homocystine; Thiocysteine; Dehydroalanine; L-Cystathionine; (S)-2-Aminobutanoate; L-Methionine S-oxide; 4-Phospho-L-aspartate; 5-Methylthio-D-ribose; N-Formylmethionine; 3-Phosphonooxypyruvate; S-Inosyl-L-homocysteine; S-Ribosyl-L-homocysteine; S-Methyl-5-thio-D-ribose 1-phosphate; S-Methyl-5-thio-D-ribulose 1-phosphate; Nicotianamine; Aminoacyl-L-methionine; S-Glutathionyl-L-cysteine; 3-Sulfinylpyruvate; 3-Sulfopyruvate; 3-Mercaptolactate; S-Sulfo-L-cysteine; Ethylene; 3-(Methylthio)propanoate; Sulfur dioxide; 1-Deoxy-D-xylulose 5-phosphate; HSO3-; (S)-3-Sulfolactate; (2R)-3-Sulfolactate; 1,2-Dihydroxy-5-(methylthio)pent-1-en-3-one; 2,3-Diketo-5-methylthiopentyl-1-phosphate; 2-Hydroxy-3-keto-5-methylthiopentenyl-1-phosphate; N-Acyl-L-homoserine lactone; 5'-S-Methyl-5'-thioinosine; gamma-L-Glutamyl-L-2-aminobutyrate; Ophthalmate; S-Methyl-1-thio-D-xylulose 5-phosphate

[Modules complete in this genome]
* Cysteine biosynthesis, serine => cysteine (M00021)
* Methionine biosynthesis, aspartate => homoserine => methionine (M00017)

[Related pathways]
* Glycolysis / Gluconeogenesis; Alanine, aspartate and glutamate metabolism; Glycine, serine and threonine metabolism; Valine, leucine and isoleucine biosynthesis; Taurine and hypotaurine metabolism; Glutathione metabolism; Pyruvate metabolism; Propanoate metabolism; Pantothenate and CoA biosynthesis; Terpenoid backbone biosynthesis; Sulfur metabolism
